apigenin glycosides biosynthesis

Organism: Zea mays Oh7B
Source: MaizeGDB_E2P2_Oh7B E2P2 pathway table (computationally predicted pathway/genome database)

Identifier: PWY-6010
Pathway class: Flavone Biosynthesis
Linked pathways: apigenin -> luteolin biosynthesis
Expected taxonomic range: Viridiplantae
Expected taxonomic range: Viridiplantae
References: PMID 5058406, 6497385, 1939145, 16137727, 11130659, 12224601, 18645020

Summary (from the reference record of this pathway):
Flavonoids are highly diverse class of plant secondary metabolites (with about 9000 compounds have been identified so far [PMID 16137727] synthesized by the phenylpropanoid pathway. They exhibit a wide range of biological functions in higher plants such as UV protection, flower coloration, and antimicrobial activity [PMID 11130659]. They also exhibit antioxidant and anticancer properties [PMID 12224601] [PMID 18645020]. Flavones Flavones are a class of flavonoid synthesized from flavanones as the direct biosynthetical precursor. Flavone formation in various tissues of a wide range of higher and lower plant species is catalyzed by the flavone synthase belong to the plant cytochrome P450 superfamily[PMID 18645020]. The flavones can be classified into several subgroups Based on (i) hydroxylation, (ii) O-methylation, (iii) C-methylation, (iv) isoprenylation, or (v) methylenedioxy substitutions. Flavones mostly occur as 7-O-glycosides, but substitution can be found at any other hydroxylated position also

Steps:
1. apigenin + UDP-α-D-glucose => 7-O-β-D-glucosyl-apigenin + UDP + H+ (EC 2.4.1.81; RXN-5021)
   no enzyme is linked to this step in the database
2. 7-O-β-D-glucosyl-apigenin + malonyl-CoA => apigenin 7-O(6-malonyl-β-D-glucoside) + coenzyme A (EC 2.3.1.115; RXN-9700)
   enzyme: isoflavone-7-O-beta-glucoside 6''-O-malonyltransferase, encoded by Zm00038ab067010, Zm00038ab098250, Zm00038ab194100, Zm00038ab230020, Zm00038ab424950
3. UDP-β-L-rhamnose + 7-O-β-D-glucosyl-apigenin => apigenin 7-O-neohesperidoside + UDP + H+ (EC 2.4.1.236; RXN-9699)
   no enzyme is linked to this step in the database
   follows step 1
4. 7-O-β-D-glucosyl-apigenin + UDP-D-apiose => H+ + 7-O-(β-D-apiofuranosyl-(1-2)-β-D-glucosyl)-apigenin + UDP (EC 2.4.2.25; FLAVONE-APIOSYLTRANSFERASE-RXN)
   no enzyme is linked to this step in the database
   follows step 1
5. UDP-α-D-glucose + 7-O-β-D-glucosyl-apigenin => apigenin-7-O-gentiobioside + UDP + H+ (EC 2.4.1.-; RXN-13800)
   no enzyme is linked to this step in the database
   follows step 1

Genes (5): Zm00038ab067010, Zm00038ab098250, Zm00038ab194100, Zm00038ab230020, Zm00038ab424950
